Pathway: Carbapenem biosynthesis - Alkalibacter rhizosphaerae
KEGG pathway alka00332
Organism: Alkalibacter rhizosphaerae (Prokaryotes > Bacteria > Clostridia > Alkalibacter)
The steps and any description are KEGG's general ones. This genome's genes are matched to them by orthology.
Class: Metabolism > Biosynthesis of other secondary metabolites

Carbapenems are broad-spectrum beta-lactam antibiotics, which are often considered as the antibiotics of last resort. A naturally occurring carbapenem, thienamycin, was first discovered in Streptomyces cattleya. This diagram shows how a simple carbapenem, carbapenem-3-carboxylate, is synthesized from malonyl-CoA and pyrroline-5-carboxylate. For structurally complex carbapenems, such as thienamycin, olivanic acid, epi-thienamycin and carbapenems of the OA-6129 group, uncertainty remains about the mechanism and timing for the inversion of the C-5 carbapenam bridgehead, the desaturation of the C-2/C-3 bond and the attachment of the C-2 and C-6 side chains.

Reactions:
- L-Glutamate => L-Glutamyl 5-phosphate. ATP + L-Glutamate <=> ADP + L-Glutamyl 5-phosphate (R00239, EC 2.7.2.11). Catalysed by glutamate 5-kinase: proB (J0B03_11915).
- L-Glutamyl 5-phosphate => L-Glutamate 5-semialdehyde. L-Glutamate 5-semialdehyde + Orthophosphate + NADP+ <=> L-Glutamyl 5-phosphate + NADPH + H+ (R03313, EC 1.2.1.41). Catalysed by glutamate-5-semialdehyde dehydrogenase: J0B03_08205.
